Organism: Solanum lycopersicum
Source: MapMan bin assignment (PLAZA 5.0)

Genes assigned to this bin (1):
- Solyc00g500034.1

MapMan bin: Protein biosynthesis > organelle machinery > plastidial ribosome > small ribosomal subunit proteome > component psRPS3
Identifier: 17.7.2.2.3
Parent bin: Protein biosynthesis > organelle machinery > plastidial ribosome > small ribosomal subunit proteome
